UDP-alpha-D-xylose biosynthesis in Pontibacter qinzhouensis

Class: Nucleotide-sugar biosynthesis. Proteins placed by automatic annotation (unreviewed entries).

Other members. Genes: FVR03_09680 (A0A5C8KBJ2)
